Organism: Halocella SP3-1, genome GCF_003953885.1 (Clostridia); 9 of 12 orthologous groups of one pathway present.

- AtpA, FoF1-type ATP synthase, alpha subunit (COG0056; EC 7.1.2.2): D7D81_RS04710 (WP_125987772.1, 529 aa)
  ATP + H2O + 4 H(+)(in) = ADP + phosphate + 5 H(+)(out)
- AtpD, FoF1-type ATP synthase, beta subunit (COG0055; EC 7.1.2.2): D7D81_RS04720 (WP_125987776.1, 483 aa)
  ATP + H2O + 4 H(+)(in) = ADP + phosphate + 5 H(+)(out)
- AtpG, FoF1-type ATP synthase, gamma subunit (COG0224; EC 7.1.2.2): D7D81_RS04715 (WP_125987774.1, 288 aa)
  ATP + H2O + 4 H(+)(in) = ADP + phosphate + 5 H(+)(out)
- AtpH, FoF1-type ATP synthase, delta subunit (COG0712; EC 7.1.2.2): D7D81_RS04705 (WP_125987770.1, 186 aa)
  ATP + H2O + 4 H(+)(in) = ADP + phosphate + 5 H(+)(out)
- AtpC, FoF1-type ATP synthase, epsilon subunit (COG0355; EC 7.1.2.2): D7D81_RS04725 (WP_125987778.1, 137 aa)
  ATP + H2O + 4 H(+)(in) = ADP + phosphate + 5 H(+)(out)
- AtpB, FoF1-type ATP synthase, membrane subunit a (COG0356; EC 7.1.2.2): D7D81_RS04680 (WP_125987762.1, 221 aa)
  ATP + H2O + 4 H(+)(in) = ADP + phosphate + 5 H(+)(out)
- AtpF, FoF1-type ATP synthase, membrane subunit b or b' (COG0711; EC 7.1.2.2): D7D81_RS04700 (WP_286170216.1, 168 aa)
  ATP + H2O + 4 H(+)(in) = ADP + phosphate + 5 H(+)(out)
- AtpE, FoF1-type ATP synthase, membrane subunit c/Archaeal/vacuolar-type H+-ATPase, subunit K (COG0636; EC 7.1.2.2): D7D81_RS04685 (WP_125987764.1, 86 aa), D7D81_RS04695 (WP_125987766.1, 85 aa), D7D81_RS11525 (WP_125990124.1, 139 aa)
  ATP + H2O + 4 H(+)(in) = ADP + phosphate + 5 H(+)(out)
- AtpZ, FoF1-type ATP synthase AtpZ/Atp1/AtpQ subunit, putative Ca2+/Mg2+ transporter (COG5336; EC 7.1.2.2): D7D81_RS04675 (WP_125987760.1, 80 aa)
  ATP + H2O + 4 H(+)(in) = ADP + phosphate + 5 H(+)(out)
Not found in this genome: AtpI (COG3312), Atp1 (COG5756), AtpR (COG5757)

Pathway or system: FoF1-type ATP synthase.
